# Styrene degradation - Aliiglaciecola sp. LCG003
KEGG pathway alii00643
Organism: Aliiglaciecola sp. LCG003 (Prokaryotes > Bacteria > other Gammaproteobacteria > Aliiglaciecola)
Genes are placed on KEGG's reference pathway by orthology. The organism may not use every step.
Class: Metabolism > Xenobiotics biodegradation and metabolism

## Reactions
- Homogentisate => 4-Maleylacetoacetate. Homogentisate + Oxygen <=> 4-Maleylacetoacetate (R02519, EC 1.13.11.5). Catalysed by homogentisate 1,2-dioxygenase: QR722_13565.
- 4-Maleylacetoacetate <=> 4-Fumarylacetoacetate (R03181, EC 5.2.1.2). Catalysed by maleylacetoacetate isomerase: maiA (QR722_13555).
- 4-Fumarylacetoacetate => Fumarate + Acetoacetate. Acetoacetate + Fumarate <=> 4-Fumarylacetoacetate + H2O (R01364, EC 3.7.1.2). Catalysed by fumarylacetoacetate (FAA) hydrolase: QR722_13560.
- Acrylamide => Acrylic acid. Acrylic acid + Ammonia <=> Acrylamide + H2O (R05551, EC 3.5.1.4). Catalysed by amidase: QR722_09435.
- 2-Phenylacetamide => Phenylacetic acid. 2-Phenylacetamide + H2O <=> Phenylacetic acid + Ammonia (R02540, EC 3.5.1.4). Catalysed by amidase: QR722_09435.
